MapMan bin: Clade-specific metabolism > Brassicaceae > glucosinolate biosynthesis > gamma-glutamyl peptidase
Species: Phyllostachys edulis
Database: MapMan bin assignment (PLAZA 5.0)
Identifier: 30.1.1.7
Parent bin: Clade-specific metabolism > Brassicaceae > glucosinolate biosynthesis

Genes assigned to this bin (6):
- PH02Gene04820
- PH02Gene11949
- PH02Gene24548
- PH02Gene34556
- PH02Gene35564
- PH02Gene45619
